FAD biosynthesis in Magnetospirillum gryphiswaldense MSR-1

Class: Cofactor biosynthesis. Proteins placed by automatic annotation (unreviewed entries).

Sub-pathway: FAD from FMN
Step 1 of 1: FAD synthase (EC 2.7.7.2); riboflavin kinase (EC 2.7.1.26). Genes: ribF (MGMSRv2__2760, V6F364)
  FMN + ATP + H(+) = FAD + diphosphate [RHEA:17237]
  riboflavin + ATP = FMN + ADP + H(+) [RHEA:14357]
